# RNA biosynthesis > RNA polymerase III-dependent transcription > TFIIIb transcription factor complex > component BDP1

Organism: Chenopodium quinoa
Source: MapMan bin assignment (PLAZA 5.0)

Genes assigned to this bin (2):
- AUR62028080
- LOC110727633 (uncharacterized LOC110727633)

Identifier: 15.4.3.2
Parent bin: RNA biosynthesis > RNA polymerase III-dependent transcription > TFIIIb transcription factor complex
